Organism: Bipolaris sorokiniana ND90Pr. Proteins placed by automatic annotation (unreviewed entries).

Sub-pathway: glutathione from L-cysteine and L-glutamate
Step 1 of 2: glutamate--cysteine ligase (EC 6.3.2.2). Genes: COCSADRAFT_348445 (M2SPB3)
  L-cysteine + L-glutamate + ATP = gamma-L-glutamyl-L-cysteine + ADP + phosphate + H(+) [RHEA:13285]
Step 2 of 2: glutathione synthase (EC 6.3.2.3). Genes: COCSADRAFT_34374 (M2SK92)
  gamma-L-glutamyl-L-cysteine + glycine + ATP = glutathione + ADP + phosphate + H(+) [RHEA:13557]

Not placed at a step:
Other members. Genes: COCSADRAFT_194314 (M2S8G9)

Pathway: glutathione biosynthesis (sulfur metabolism) in Bipolaris sorokiniana ND90Pr.
